# Biosynthesis of enediyne antibiotics - Streptomyces flavofungini
KEGG pathway sfp01059
Organism: Streptomyces flavofungini (Prokaryotes > Bacteria > Actinomycetota > Streptomyces)
The steps and any description are KEGG's general ones. This genome's genes are matched to them by orthology.
Class: Metabolism > Metabolism of terpenoids and polyketides

[Reactions]
  2-Hydroxy-5-methyl-1-naphthoate => 2,7-Dihydroxy-5-methyl-1-naphthoate. 2-Hydroxy-5-methyl-1-naphthoate + 2 Reduced ferredoxin + 2 H+ + Oxygen <=> 2,7-Dihydroxy-5-methyl-1-naphthoate + 2 Oxidized ferredoxin + H2O (R10796, EC 1.14.15.31). Catalysed by 2-hydroxy-5-methyl-1-naphthoate 7-hydroxylase: QUY26_00760.
  NDP-2-amino-4-oxo-2,6-dideoxy-D-galactose <=> NDP-2-amino-2,6-dideoxy-D-galactose (R11433). Catalysed by NDP-hexose 4-ketoreductase: QUY26_12805.

[Other genes on the map]
  QUY26_03735: alpha/beta fold hydrolase [K21159]
